A KEGG organism pathway
Organism: Semicossyphus pulcher (California sheephead) (Eukaryotes > Animals > Fishes > other Teleostei)
Genes are placed on KEGG's reference pathway by orthology. The organism may not use every step.

## Reactions
* Succinate + Quinone => Fumarate + Hydroquinone. Quinone + Succinate <=> Hydroquinone + Fumarate (R02164, EC 1.3.5.1). Catalysed by succinate dehydrogenase (ubiquinone) flavoprotein subunit: sdha (138584291); succinate dehydrogenase (ubiquinone) iron-sulfur subunit: 138589626, sdhb (138605752); succinate dehydrogenase (ubiquinone) cytochrome b560 subunit: sdhc (138611734); succinate dehydrogenase (ubiquinone) membrane anchor subunit: sdhdb (138604632).
* Ubiquinone + NADH + H+ => Ubiquinol + NAD+. Ubiquinone + NADH + H+ + 4 H+ <=> Ubiquinol + NAD+ + 4 H+ (R11945, EC 7.1.1.2). Catalysed by NADH dehydrogenase (ubiquinone) Fe-S protein 1: 138592176; NADH dehydrogenase (ubiquinone) Fe-S protein 2: ndufs2 (138600721); NADH dehydrogenase (ubiquinone) Fe-S protein 3: ndufs3 (138590355); NADH dehydrogenase (ubiquinone) Fe-S protein 7: ndufs7 (138607469); NADH dehydrogenase (ubiquinone) Fe-S protein 8: ndufs8b (138598222), 138604957; NADH dehydrogenase (ubiquinone) flavoprotein 1: 138584507, ndufv1 (138608795); NADH dehydrogenase (ubiquinone) flavoprotein 2: ndufv2 (138611374).
* Ubiquinone + Succinate <=> Ubiquinol + Fumarate (R13223, EC 1.3.5.1). Catalysed by succinate dehydrogenase (ubiquinone) flavoprotein subunit: sdha; succinate dehydrogenase (ubiquinone) iron-sulfur subunit: 138589626, sdhb.

## Other genes on the map
* uqcrfs1 (138589607): ubiquinol-cytochrome c reductase iron-sulfur subunit [K00411; EC 7.1.1.8]
* 138613107: ubiquinol-cytochrome c reductase iron-sulfur subunit [K00411; EC 7.1.1.8]
* cyc1 (138605754): ubiquinol-cytochrome c reductase cytochrome c1 subunit [K00413]
* uqcrc1 (138605636): (RefSeq) cytochrome b-c1 complex subunit 1, mitochondrial [K00414]
* uqcrc2b (138593357): (RefSeq) cytochrome b-c1 complex subunit 2, mitochondrial isoform X1 [K00415]
* uqcrc2a (138602811): (RefSeq) ubiquinol-cytochrome c reductase core protein 2a [K00415]
* uqcrh (138607289): ubiquinol-cytochrome c reductase subunit 6 [K00416]
* 138611867: ubiquinol-cytochrome c reductase subunit 6 [K00416]
* uqcrq (138598532): ubiquinol-cytochrome c reductase subunit 8 [K00418]
* uqcr10 (138602242): ubiquinol-cytochrome c reductase subunit 9 [K00419]
* 138607562: ubiquinol-cytochrome c reductase subunit 10 [K00420]
* uqcr11 (138611796): ubiquinol-cytochrome c reductase subunit 10 [K00420]
* ppa1b (138588329): inorganic pyrophosphatase [K01507; EC 3.6.1.1]
* ppa1a (138593612): inorganic pyrophosphatase [K01507; EC 3.6.1.1]
* ppa2 (138594231): inorganic pyrophosphatase [K01507; EC 3.6.1.1]
* atp5pb (138589742): F-type H+-transporting ATPase subunit b [K02127]
* 138585571: F-type H+-transporting ATPase subunit c [K02128]
* atp5mc3a (138592175): F-type H+-transporting ATPase subunit c [K02128]
* atp5mc1 (138602611): F-type H+-transporting ATPase subunit c [K02128]
* atp5mf (138604325): F-type H+-transporting ATPase subunit f [K02130]
* atp5pf (138603630): F-type H+-transporting ATPase subunit 6 [K02131]
* atp5f1a (138601887): F-type H+-transporting ATPase subunit alpha [K02132]
* 138610394: F-type H+-transporting ATPase subunit alpha [K02132]
* 138592294: ATP synthase subunit beta, mitochondrial-like [K02133; EC 7.1.2.2]
* 138603683: ATP synthase subunit beta, mitochondrial [K02133; EC 7.1.2.2]
* atp5f1d (138607455): F-type H+-transporting ATPase subunit delta [K02134]
* atp5f1e (138589443): F-type H+-transporting ATPase subunit epsilon [K02135]
* atp5f1c (138599382): F-type H+-transporting ATPase subunit gamma [K02136]
* atp5po (138598184): F-type H+-transporting ATPase subunit O [K02137]
* atp5pd (138594803): F-type H+-transporting ATPase subunit d [K02138]
* atp5mg (138603205): F-type H+-transporting ATPase subunit g [K02140]
* 138611521: F-type H+-transporting ATPase subunit g [K02140]
* atp6v1h (138612106): V-type H+-transporting ATPase subunit H [K02144]
* 138595698: V-type H+-transporting ATPase subunit A [K02145; EC 7.1.2.2]
* atp6v1ab (138595959): V-type H+-transporting ATPase subunit A [K02145; EC 7.1.2.2]
* 138611207: V-type proton ATPase subunit d 1-like [K02146]
* atp6v1b2a (138588583): (RefSeq) V-type proton ATPase subunit B, kidney isoform [K02147]
* atp6v1b2b (138601833): (RefSeq) V-type proton ATPase subunit B, brain isoform [K02147]
* atp6v1c2 (138591585): V-type H+-transporting ATPase subunit C [K02148]
* atp6v1c1b (138609396): V-type H+-transporting ATPase subunit C [K02148]
* atp6v1d (138613736): V-type H+-transporting ATPase subunit D [K02149]
* atp6v1e1b (138599327): V-type H+-transporting ATPase subunit E [K02150]
* atp6v1e1a (138612919): V-type H+-transporting ATPase subunit E [K02150]
* atp6v1f (138599596): V-type H+-transporting ATPase subunit F [K02151]
* atp6v1g1 (138602445): V-type H+-transporting ATPase subunit G [K02152]
* atp6v0e2 (138594940): V-type H+-transporting ATPase subunit e [K02153]
* atp6v0e1 (138598346): V-type H+-transporting ATPase subunit e [K02153]
* 138593115: V-type proton ATPase 116 kDa subunit a 1-like isoform X1 [K02154]
* 138597953: V-type proton ATPase 116 kDa subunit a 3-like [K02154]
* atp6v0a2a (138601747): (RefSeq) V-type proton ATPase 116 kDa subunit a 2 isoform X1 [K02154]
* 138602555: V-type proton ATPase 116 kDa subunit a 1-like isoform X1 [K02154]
* atp6v0a2b (138610967): (RefSeq) V-type proton ATPase 116 kDa subunit a [K02154]
* atp6v0cb (138593308): V-type H+-transporting ATPase 16kDa proteolipid subunit [K02155]
* atp6v0ca (138602942): V-type H+-transporting ATPase 16kDa proteolipid subunit [K02155]
* cox10 (138593328): heme o synthase [K02257; EC 2.5.1.141]
* cox11 (138593549): cytochrome c oxidase assembly protein subunit 11 [K02258]
* cox15 (138588559): heme a synthase [K02259; EC 1.17.99.9]
* cox17 (138592709): cytochrome c oxidase assembly protein subunit 17 [K02260]
* cox4i2 (138589576): cytochrome c oxidase subunit 4 [K02263]
* cox4i1 (138591494): cytochrome c oxidase subunit 4 [K02263]
* 138589430: cytochrome c oxidase subunit 5a [K02264]
* cox5aa (138613015): cytochrome c oxidase subunit 5a [K02264]
* cox6a2 (138604198): cytochrome c oxidase subunit 6a [K02266]
* cox6a1 (138609834): cytochrome c oxidase subunit 6a [K02266]
* cox6b2 (138583980): cytochrome c oxidase subunit 6b [K02267]
* cox6b1 (138593508): cytochrome c oxidase subunit 6b [K02267]
* 138608942: cytochrome c oxidase subunit 6b [K02267]
* cox6c (138606073): cytochrome c oxidase subunit 6c [K02268]
* cox7a2b (138585461): cytochrome c oxidase subunit 7a [K02270]
* 138588484: cytochrome c oxidase subunit 7a [K02270]
* 138591543: cytochrome c oxidase subunit 7a [K02270]
* cox7a2l (138593749): cytochrome c oxidase subunit 7a [K02270]
* cox7a1 (138597234): cytochrome c oxidase subunit 7a [K02270]
* cox7b (138602342): cytochrome c oxidase subunit 7b [K02271]
* cox7c (138610731): cytochrome c oxidase subunit 7c [K02272]
* 138583609: cytochrome c oxidase subunit 8 [K02273]
* cox8a (138591558): cytochrome c oxidase subunit 8 [K02273]
* cox8b (138613134): cytochrome c oxidase subunit 8 [K02273]
* atp6v0b (138612112): V-type H+-transporting ATPase 21kDa proteolipid subunit [K03661]
* atp6ap1b (138589804): V-type H+-transporting ATPase S1 subunit [K03662]
* atp6ap1a (138590376): V-type H+-transporting ATPase S1 subunit [K03662]
* ndufs4 (138610544): NADH dehydrogenase (ubiquinone) Fe-S protein 4 [K03937]
* ndufs5 (138609134): NADH dehydrogenase (ubiquinone) Fe-S protein 5 [K03938]
* ndufs6 (138609146): NADH dehydrogenase (ubiquinone) Fe-S protein 6 [K03939]
* ndufa1 (138598240): NADH dehydrogenase (ubiquinone) 1 alpha subcomplex subunit 1 [K03945]
* ndufa2 (138603320): NADH dehydrogenase (ubiquinone) 1 alpha subcomplex subunit 2 [K03946]
* ndufa3 (138584150): NADH dehydrogenase (ubiquinone) 1 alpha subcomplex subunit 3 [K03947]
* ndufa4l2a (138590046): NADH dehydrogenase (ubiquinone) 1 alpha subcomplex subunit 4 [K03948]
* coxfa4b (138593710): NADH dehydrogenase (ubiquinone) 1 alpha subcomplex subunit 4 [K03948]
* coxfa4a (138604162): NADH dehydrogenase (ubiquinone) 1 alpha subcomplex subunit 4 [K03948]
* 138606423: NADH dehydrogenase (ubiquinone) 1 alpha subcomplex subunit 4 [K03948]
* ndufa5 (138599654): NADH dehydrogenase (ubiquinone) 1 alpha subcomplex subunit 5 [K03949]
* ndufa6 (138604488): NADH dehydrogenase (ubiquinone) 1 alpha subcomplex subunit 6 [K03950]
* ndufa7 (138607789): NADH dehydrogenase (ubiquinone) 1 alpha subcomplex subunit 7 [K03951]
* ndufa8 (138602164): NADH dehydrogenase (ubiquinone) 1 alpha subcomplex subunit 8 [K03952]
* ndufa9a (138612571): NADH dehydrogenase (ubiquinone) 1 alpha subcomplex subunit 9 [K03953]
* ndufa10 (138592313): NADH dehydrogenase (ubiquinone) 1 alpha subcomplex subunit 10 [K03954]
* ndufab1b (138604279): NADH dehydrogenase (ubiquinone) 1 alpha/beta subcomplex 1, acyl-carrier protein [K03955]
* ndufa11 (138607737): NADH dehydrogenase (ubiquinone) 1 alpha subcomplex subunit 11 [K03956]
* 138584607: NADH dehydrogenase (ubiquinone) 1 beta subcomplex subunit 1 [K03957]
* ndufb2 (138599493): NADH dehydrogenase (ubiquinone) 1 beta subcomplex subunit 2 [K03958]
* ndufb3 (138611293): NADH dehydrogenase (ubiquinone) 1 beta subcomplex subunit 3 [K03959]
* ndufb4 (138596049): NADH dehydrogenase (ubiquinone) 1 beta subcomplex subunit 4 [K03960]
* ndufb5 (138607552): NADH dehydrogenase (ubiquinone) 1 beta subcomplex subunit 5 [K03961]
* ndufb6 (138594259): NADH dehydrogenase (ubiquinone) 1 beta subcomplex subunit 6 [K03962]
* ndufb7 (138594852): NADH dehydrogenase (ubiquinone) 1 beta subcomplex subunit 7 [K03963]
* ndufb8 (138593583): NADH dehydrogenase (ubiquinone) 1 beta subcomplex subunit 8 [K03964]
* ndufb9 (138609052): NADH dehydrogenase (ubiquinone) 1 beta subcomplex subunit 9 [K03965]
* ndufb10 (138602935): NADH dehydrogenase (ubiquinone) 1 beta subcomplex subunit 10 [K03966]
* ndufc1 (138598662): NADH dehydrogenase (ubiquinone) 1 subunit C1 [K03967]
* ndufc2 (138597211): NADH dehydrogenase (ubiquinone) 1 subunit C2 [K03968]
* 138592346: cytochrome c-b [K08738]
* ndufb11 (138590088): NADH dehydrogenase (ubiquinone) 1 beta subcomplex subunit 11 [K11351]
* ndufa12 (138599675): NADH dehydrogenase (ubiquinone) 1 alpha subcomplex subunit 12 [K11352]
* ndufa13 (138611657): NADH dehydrogenase (ubiquinone) 1 alpha subcomplex subunit 13 [K11353]

This pathway is Oxidative phosphorylation - Semicossyphus pulcher (California sheephead).
KEGG pathway spul00190
Class: Metabolism > Energy metabolism

## Modules complete in this genome
* NADH dehydrogenase (ubiquinone) Fe-S protein/flavoprotein complex, mitochondria (M00143)
* NADH dehydrogenase (ubiquinone) 1 alpha subcomplex (M00146)
* NADH dehydrogenase (ubiquinone) 1 beta subcomplex (M00147)
* Succinate dehydrogenase (ubiquinone) (M00148)
* V-type ATPase, eukaryotes (M00160)
